L-methionine biosynthesis via salvage pathway in Lacunisphaera limnophila

Class: Amino-acid biosynthesis. Proteins placed by automatic annotation (unreviewed entries).

Other members. Genes: mtnN_3 (Verru16b_01925, A0A1D8AVH6)
